L-proline biosynthesis in Stutzerimonas degradans

Class: Amino-acid biosynthesis. Proteins placed by automatic annotation (unreviewed entries).

Sub-pathway: L-glutamate 5-semialdehyde from L-glutamate
Step 1 of 2: glutamate 5-kinase (EC 2.7.2.11). Genes: proB (CXK95_03720, A0A8E2U2W2)
  L-glutamate + ATP = L-glutamyl 5-phosphate + ADP [RHEA:14877]
Step 2 of 2: glutamate-5-semialdehyde dehydrogenase (EC 1.2.1.41). Genes: proA (CXK95_05450, A0A8E2QE44)
  L-glutamate 5-semialdehyde + phosphate + NADP(+) = L-glutamyl 5-phosphate + NADPH + H(+) [RHEA:19541]

Sub-pathway: L-proline from L-glutamate 5-semialdehyde
Step 1 of 1: pyrroline-5-carboxylate reductase (EC 1.5.1.2). Genes: proC (CXK95_14640, A0A8E2QCV1)
  L-proline + NAD(+) = (S)-1-pyrroline-5-carboxylate + NADH + 2 H(+) [RHEA:14105]
  L-proline + NADP(+) = (S)-1-pyrroline-5-carboxylate + NADPH + 2 H(+) [RHEA:14109]
